# Valine, leucine and isoleucine biosynthesis - Epargyreus clarus
KEGG pathway eclr00290
Organism: Epargyreus clarus (Eukaryotes > Animals > Insects > Lepidoptera)
Genes are placed on KEGG's reference pathway by orthology. The organism may not use every step.
Only part of this genome's gene assignments is listed here.
Class: Metabolism > Amino acid metabolism

## Reactions
3-Methyl-2-oxobutanoic acid => L-Valine. L-Valine + 2-Oxoglutarate <=> 3-Methyl-2-oxobutanoic acid + L-Glutamate (R01214, EC 2.6.1.42). Catalysed by branched-chain amino acid aminotransferase: Bcat (140751919).
(S)-3-Methyl-2-oxopentanoic acid => L-Isoleucine. L-Isoleucine + 2-Oxoglutarate <=> (S)-3-Methyl-2-oxopentanoic acid + L-Glutamate (R02199, EC 2.6.1.42). Catalysed by branched-chain amino acid aminotransferase: Bcat.
L-Leucine <=> 4-Methyl-2-oxopentanoate. L-Leucine + 2-Oxoglutarate <=> 4-Methyl-2-oxopentanoate + L-Glutamate (R01090, EC 2.6.1.42). Catalysed by branched-chain amino acid aminotransferase: Bcat.
